A KEGG organism pathway
Organism: Janibacter sp. YB324 (Prokaryotes > Bacteria > Actinomycetota > Janibacter)
Derived from the reference map by orthology, which does not show that the pathway is active here.
Only part of this genome's gene assignments is listed here.

Reactions
* trans-Cinnamate => cis-3-(3-Carboxyethenyl)-3,5-cyclohexadiene-1,2-diol. trans-Cinnamate + Oxygen + NADH + H+ <=> cis-3-(3-Carboxyethenyl)-3,5-cyclohexadiene-1,2-diol + NAD+ (R06783, EC 1.14.12.19). Catalysed by 3-phenylpropionate/trans-cinnamate dioxygenase ferredoxin reductase component: H7A72_16190; 3-phenylpropionate/trans-cinnamate dioxygenase ferredoxin component: H7A72_08370.
* 2-Hydroxy-2,4-pentadienoate => 4-Hydroxy-2-oxopentanoate. 2-Hydroxy-2,4-pentadienoate + H2O <=> 4-Hydroxy-2-oxopentanoate (R02601, EC 4.2.1.80). Catalysed by 2-keto-4-pentenoate hydratase: H7A72_00095.
* 4-Hydroxy-2-oxopentanoate => Acetaldehyde. Acetaldehyde + Pyruvate <=> 4-Hydroxy-2-oxopentanoate (R00750, EC 4.1.3.39). Catalysed by 4-hydroxy 2-oxovalerate aldolase: dmpG (H7A72_00105).
* Acetaldehyde <=> Acetyl-CoA. Acetaldehyde + CoA + NAD+ <=> Acetyl-CoA + NADH + H+ (R00228, EC 1.2.1.10). Catalysed by acetaldehyde dehydrogenase: H7A72_00100.
* 2-(1,2-Epoxy-1,2-dihydrophenyl)acetyl-CoA <=> 2-Oxepin-2(3H)-ylideneacetyl-CoA (R09837, EC 5.3.3.18). Catalysed by 2-(1,2-epoxy-1,2-dihydrophenyl)acetyl-CoA isomerase: H7A72_00620, H7A72_01380, H7A72_02555.
* 3-Oxo-5,6-dehydrosuberyl-CoA => 5-Carboxy-2-pentenoyl-CoA. 3-Oxo-5,6-dehydrosuberyl-CoA + CoA <=> 5-Carboxy-2-pentenoyl-CoA + Acetyl-CoA (R09839, EC 2.3.1.223). Catalysed by 2-(1,2-epoxy-1,2-dihydrophenyl)acetyl-CoA isomerase: H7A72_00620, H7A72_01380, H7A72_02555.
* 5-Carboxy-2-pentenoyl-CoA => (3S)-3-Hydroxyadipyl-CoA. 5-Carboxy-2-pentenoyl-CoA + H2O <=> (3S)-3-Hydroxyadipyl-CoA (R06942, EC 4.2.1.17). Catalysed by enoyl-CoA hydratase: H7A72_04400.
* (3S)-3-Hydroxyadipyl-CoA => 3-Oxoadipyl-CoA. (3S)-3-Hydroxyadipyl-CoA + NAD+ <=> 3-Oxoadipyl-CoA + NADH + H+ (R06941, EC 1.1.1.157). Catalysed by 3-hydroxybutyryl-CoA dehydrogenase: H7A72_04285, H7A72_11500.
* Phenylpropanoate => cis-3-(Carboxy-ethyl)-3,5-cyclo-hexadiene-1,2-diol. Phenylpropanoate + Oxygen + NADH + H+ <=> cis-3-(Carboxy-ethyl)-3,5-cyclo-hexadiene-1,2-diol + NAD+ (R06782, EC 1.14.12.19). Catalysed by 3-phenylpropionate/trans-cinnamate dioxygenase ferredoxin reductase component: H7A72_16190; 3-phenylpropionate/trans-cinnamate dioxygenase ferredoxin component: H7A72_08370.
* Phenylpyruvate <=> L-Phenylalanine. L-Phenylalanine + 2-Oxoglutarate <=> Phenylpyruvate + L-Glutamate (R00694, EC 2.6.1.9). Catalysed by histidinol-phosphate aminotransferase: H7A72_09250, hisC (H7A72_14315).
* D-Phenylalanine => Phenylpyruvate. D-Phenylalanine + H2O + Quinone <=> Phenylpyruvate + Ammonia + Hydroquinone (R01374, EC 1.4.5.1). Catalysed by D-amino-acid dehydrogenase: H7A72_01315.
* Phenylpyruvate => 2-Hydroxyphenylacetate. Phenylpyruvate + Oxygen <=> 2-Hydroxyphenylacetate + CO2 (R01372, EC 1.13.11.27). Catalysed by 4-hydroxyphenylpyruvate dioxygenase: hppD (H7A72_10915).
* 2-Phenylacetamide => Phenylacetic acid. 2-Phenylacetamide + H2O <=> Phenylacetic acid + Ammonia (R02540, EC 3.5.1.4). Catalysed by amidase: H7A72_11225, H7A72_14205.
* L-Phenylalanine => L-Tyrosine. Tetrahydrobiopterin + L-Phenylalanine + Oxygen <=> Dihydrobiopterin + L-Tyrosine + H2O (R01795, EC 1.14.16.1). Catalysed by phenylalanine-4-hydroxylase: H7A72_13500.

Name of this pathway: Phenylalanine metabolism - Janibacter sp. YB324
KEGG pathway jay00360
Class: Metabolism > Amino acid metabolism
